Organism: Marinobacter vulgaris. Proteins placed by automatic annotation (unreviewed entries).

Sub-pathway: protoheme from protoporphyrin-IX
Step 1 of 1: protoporphyrin ferrochelatase (EC 4.98.1.1); coproporphyrin ferrochelatase (EC 4.99.1.9). Genes: hemH (DIT71_08715, A0A2V3ZLW2)
  heme b + 2 H(+) = protoporphyrin IX + Fe(2+) [RHEA:22584]
  Fe-coproporphyrin III + 2 H(+) = coproporphyrin III + Fe(2+) [RHEA:49572]

Not placed at a step:
Other members. Genes: DIT71_03485 (A0A2V3ZPZ9)

Pathway: protoheme biosynthesis (porphyrin-containing compound metabolism) in Marinobacter vulgaris.
